Pathway: Monobactam biosynthesis - Reinekea forsetii
KEGG pathway rfo00261
Organism: Reinekea forsetii (Prokaryotes > Bacteria > other Gammaproteobacteria > Reinekea)
Genes are placed on KEGG's reference pathway by orthology. The organism may not use every step.
Class: Metabolism > Biosynthesis of other secondary metabolites

## Reactions
L-Aspartate => 4-Phospho-L-aspartate. ATP + L-Aspartate <=> ADP + 4-Phospho-L-aspartate (R00480, EC 2.7.2.4). Catalysed by aspartate kinase: REIFOR_03239, REIFOR_03249, REIFOR_00974.
Sulfate => Adenylyl sulfate. ATP + Sulfate <=> Diphosphate + Adenylyl sulfate (R00529, EC 2.7.7.4). Catalysed by sulfate adenylyltransferase subunit 1: REIFOR_02376; sulfate adenylyltransferase subunit 2: REIFOR_02375.
Pyruvate + L-Aspartate 4-semialdehyde => (2S,4S)-4-Hydroxy-2,3,4,5-tetrahydrodipicolinate. L-Aspartate 4-semialdehyde + Pyruvate <=> (2S,4S)-4-Hydroxy-2,3,4,5-tetrahydrodipicolinate + H2O (R10147, EC 4.3.3.7). Catalysed by 4-hydroxy-tetrahydrodipicolinate synthase: REIFOR_01038.
(2S,4S)-4-Hydroxy-2,3,4,5-tetrahydrodipicolinate => 2,3,4,5-Tetrahydrodipicolinate. 2,3,4,5-Tetrahydrodipicolinate + NAD+ + H2O <=> (2S,4S)-4-Hydroxy-2,3,4,5-tetrahydrodipicolinate + NADH + H+ (R04198, EC 1.17.1.8). Catalysed by 4-hydroxy-tetrahydrodipicolinate reductase: REIFOR_02892.
(2S,4S)-4-Hydroxy-2,3,4,5-tetrahydrodipicolinate => 2,3,4,5-Tetrahydrodipicolinate. 2,3,4,5-Tetrahydrodipicolinate + NADP+ + H2O <=> (2S,4S)-4-Hydroxy-2,3,4,5-tetrahydrodipicolinate + NADPH + H+ (R04199, EC 1.17.1.8). Catalysed by 4-hydroxy-tetrahydrodipicolinate reductase: REIFOR_02892.

## Other genes on the map
REIFOR_01991: aspartate-semialdehyde dehydrogenase [K00133; EC 1.2.1.11]
